Alanine, aspartate and glutamate metabolism in Atopobiaceae sp1 (metagenomic species pangenome msp_1886)
Subsystem of Gut microbiome atlas model msp_1886, a genome-scale metabolic model of Atopobiaceae sp1 (metagenomic species pangenome msp_1886). It holds 10 reactions.
The model file names no subsystems; reactions are grouped by the subsystem or pathway that their identifiers have in BiGG, VMH, KEGG or MetaCyc, so a group may be only a fragment of its pathway.

reaction | equation | compartment | EC | gene rule | PMID
rxn00184: L-Glutamate:NADP+ oxidoreductase (deaminating) | NADPH + NH3 + 2-Oxoglutarate + H+ → H2O + NADP + L-Glutamate | cytosol | 1.4.1.3, 1.4.1.4 | - | -
rxn00187: L-Glutamate:ammonia ligase (ADP-forming) | ATP + NH3 + L-Glutamate → ADP + Phosphate + L-Glutamine + H+ | cytosol | 6.3.1.2 | - | -
rxn00085: L-Glutamate:NADP+ oxidoreductase (transaminating) | NADPH + 2-Oxoglutarate + L-Glutamine + H+ → NADP + 2 L-Glutamate | cytosol | 1.4.1.13 | - | -
rxn01204: 4-Aminobutanoate:2-oxoglutarate aminotransferase | 2-Oxoglutarate + GABA ⇌ L-Glutamate + 4-Oxobutanoate | cytosol | 2.6.1.19 | - | -
rxn00509: Succinate-semialdehyde:NADP+ oxidoreductase | H2O + NADP + 4-Oxobutanoate → NADPH + Succinate + 2 H+ | cytosol | 1.2.1.16 | - | -
rxn00416: L-aspartate:L-glutamine amido-ligase (AMP-forming) | H2O + ATP + L-Aspartate + L-Glutamine → PPi + AMP + L-Glutamate + L-Asparagine | cytosol | 6.3.5.4 | - | -
rxn00342: L-Asparagine amidohydrolase | H2O + L-Asparagine → NH3 + L-Aspartate | cytosol | 3.5.1.1, 3.5.1.38 | - | -
rxn00262: L-Aspartic acid:oxygen oxidoreductase (deaminating) | H2O + O2 + L-Aspartate → NH3 + H2O2 + Oxaloacetate | cytosol | 1.4.3.2, 1.4.3.16 | - | -
rxn01434: L-Citrulline:L-aspartate ligase (AMP-forming) | ATP + L-Aspartate + Citrulline ⇌ PPi + AMP + L-Argininosuccinate | cytosol | 6.3.4.5 | - | -
rxn00555: L-Glutamine:D-fructose-6-phosphate aminotransferase (hexose | L-Glutamine + D-fructose-6-phosphate → L-Glutamate + D-Glucosamine phosphate | cytosol | 2.6.1.16 | - | -